One subsystem of EMBL GEMs Pseudonocardia acaciae DSM 45401, a genome-scale metabolic model of Pseudonocardia acaciae DSM 45401: 5 reactions and 2 genes.
The model file names no subsystems; reactions are grouped by the subsystem or pathway that their identifiers have in BiGG, VMH, KEGG or MetaCyc, so a group may be only a fragment of its pathway.

- Farnesyl diphosphate + 7 Isopentenyl diphosphate → 7 Diphosphate + (E,E,E,E,E,E,E,Z,Z) Decaprenyl diphosphate in the cytosol. DCPDPS, no gene assigned.
- Isopentenyl diphosphate + (E,E,E,E,E,E,E,Z,Z) Decaprenyl diphosphate → Diphosphate + Undecaprenyl diphosphate in the cytosol. UDPDPS2, encoded by WP_028925270.1.
- Farnesyl diphosphate + 7 Isopentenyl diphosphate → 7 Diphosphate + All trans Decaprenyl diphosphate in the cytosol. Decaprenyl synthase (EC 2.5.1.91), no gene assigned.
- Isopentenyl diphosphate + All trans Decaprenyl diphosphate → Diphosphate + Undecaprenyl diphosphate in the cytosol. Undecaprenyl-diphosphate synthase, encoded by WP_028925270.1.
- 2-C-methyl-D-erythritol 2,4-cyclodiphosphate + H+ → 1-hydroxy-2-methyl-2-(E)-butenyl 4-diphosphate + H2O in the cytosol. 2C-methyl-D-erythritol 2,4 cyclodiphosphate dehydratase, encoded by WP_028924932.1.

Genes: WP_028924932.1, WP_028925270.1

Subsystem: Polyprenyl Metabolism